A KEGG organism pathway
Organism: Yersinia entomophaga (Prokaryotes > Bacteria > Enterobacteria > Yersinia)
The steps and any description are KEGG's general ones. This genome's genes are matched to them by orthology.

Reactions:
Digalactosylceramide => Galactosylceramide. Digalactosylceramide + H2O <=> Galactosylceramide + D-Galactose (R04019, EC 3.2.1.22). Catalysed by alpha-galactosidase: PL78_17270.
Lactosylceramide => Glucosylceramide. Lactosylceramide + H2O <=> Glucosylceramide + D-Galactose (R03355, EC 3.2.1.23). Catalysed by beta-galactosidase: lacZ (PL78_17470).
Gangliotriaosylceramide-II3 sulfate => Lactosylceramide sulfate. Gangliotriaosylceramide-II3 sulfate + H2O <=> Lactosylceramide sulfate + N-Acetyl-D-galactosamine (R12963, EC 3.2.1.52). Catalysed by hexosaminidase: PL78_01295.
Globoside => alpha-D-Galactosyl-(1->4)-beta-D-galactosyl-(1->4)-beta-D-glucosyl-(1<->1)-ceramide. alpha-D-Galactosyl-(1->4)-beta-D-galactosyl-(1->4)-beta-D-glucosyl-(1<->1)-ceramide + N-Acetyl-D-galactosamine <=> Globoside + H2O (R04184, EC 3.2.1.52). Catalysed by hexosaminidase: PL78_01295.
alpha-D-Galactosyl-(1->4)-beta-D-galactosyl-(1->4)-beta-D-glucosyl-(1<->1)-ceramide => Lactosylceramide. alpha-D-Galactosyl-(1->4)-beta-D-galactosyl-(1->4)-beta-D-glucosyl-(1<->1)-ceramide + H2O <=> D-Galactose + Lactosylceramide (R03618, EC 3.2.1.22). Catalysed by alpha-galactosidase: PL78_17270.
N-Acetyl-D-galactosaminyl-(N-acetylneuraminyl)-D-galactosyl-D-glucosylceramide => GM3. N-Acetyl-D-galactosaminyl-(N-acetylneuraminyl)-D-galactosyl-D-glucosylceramide + H2O <=> GM3 + N-Acetyl-D-galactosamine (R04586, EC 3.2.1.52). Catalysed by hexosaminidase: PL78_01295.
GA2 => Lactosylceramide. GA2 + H2O <=> Lactosylceramide + N-Acetyl-D-galactosamine (R03492, EC 3.2.1.52). Catalysed by hexosaminidase: PL78_01295.

The pathway described above: Sphingolipid metabolism - Yersinia entomophaga
KEGG pathway yeg00600
Class: Metabolism > Lipid metabolism
